Protein biosynthesis > cytosolic ribosome > small subunit (SSU) > SSU proteome
Chondrus crispus, MapMan bin assignment (Mercator4 X4, Ensembl Plants 39)

Identifier: 17.1.2.1
Parent bin: Protein biosynthesis > cytosolic ribosome > small subunit (SSU)
Child terms with annotated genes: Protein biosynthesis > cytosolic ribosome > small subunit (SSU) > SSU proteome > RPSa component (1); Protein biosynthesis > cytosolic ribosome > small subunit (SSU) > SSU proteome > RPS2 component (1); Protein biosynthesis > cytosolic ribosome > small subunit (SSU) > SSU proteome > RPS3 component (1); Protein biosynthesis > cytosolic ribosome > small subunit (SSU) > SSU proteome > RPS3a component (1); Protein biosynthesis > cytosolic ribosome > small subunit (SSU) > SSU proteome > RPS4 component (1); Protein biosynthesis > cytosolic ribosome > small subunit (SSU) > SSU proteome > RPS5 component (1); Protein biosynthesis > cytosolic ribosome > small subunit (SSU) > SSU proteome > RPS6 component (1); Protein biosynthesis > cytosolic ribosome > small subunit (SSU) > SSU proteome > RPS8 component (1); Protein biosynthesis > cytosolic ribosome > small subunit (SSU) > SSU proteome > RPS9 component (1); Protein biosynthesis > cytosolic ribosome > small subunit (SSU) > SSU proteome > RPS10 component (1); Protein biosynthesis > cytosolic ribosome > small subunit (SSU) > SSU proteome > RPS11 component (1); Protein biosynthesis > cytosolic ribosome > small subunit (SSU) > SSU proteome > RPS12 component (1); Protein biosynthesis > cytosolic ribosome > small subunit (SSU) > SSU proteome > RPS13 component (1); Protein biosynthesis > cytosolic ribosome > small subunit (SSU) > SSU proteome > RPS14 component (1); Protein biosynthesis > cytosolic ribosome > small subunit (SSU) > SSU proteome > RPS15 component (1); Protein biosynthesis > cytosolic ribosome > small subunit (SSU) > SSU proteome > RPS15a component (1); Protein biosynthesis > cytosolic ribosome > small subunit (SSU) > SSU proteome > RPS16 component (1); Protein biosynthesis > cytosolic ribosome > small subunit (SSU) > SSU proteome > RPS17 component (1); Protein biosynthesis > cytosolic ribosome > small subunit (SSU) > SSU proteome > RPS18 component (1); Protein biosynthesis > cytosolic ribosome > small subunit (SSU) > SSU proteome > RPS19 component (1); Protein biosynthesis > cytosolic ribosome > small subunit (SSU) > SSU proteome > RPS20 component (1); Protein biosynthesis > cytosolic ribosome > small subunit (SSU) > SSU proteome > RPS21 component (1); Protein biosynthesis > cytosolic ribosome > small subunit (SSU) > SSU proteome > RPS23 component (2); Protein biosynthesis > cytosolic ribosome > small subunit (SSU) > SSU proteome > RPS24 component (1); Protein biosynthesis > cytosolic ribosome > small subunit (SSU) > SSU proteome > RPS25 component (1); Protein biosynthesis > cytosolic ribosome > small subunit (SSU) > SSU proteome > RPS26 component (1); Protein biosynthesis > cytosolic ribosome > small subunit (SSU) > SSU proteome > RPS27 component (1); Protein biosynthesis > cytosolic ribosome > small subunit (SSU) > SSU proteome > RPS28 component (1); Protein biosynthesis > cytosolic ribosome > small subunit (SSU) > SSU proteome > RPS29 component (1); Protein biosynthesis > cytosolic ribosome > small subunit (SSU) > SSU proteome > RPS30 component (1); Protein biosynthesis > cytosolic ribosome > small subunit (SSU) > SSU proteome > RACK1 associated component (1)

Protein biosynthesis > cytosolic ribosome > small subunit (SSU) > SSU proteome > RPSa component (1):
CHC_T00010206001

Protein biosynthesis > cytosolic ribosome > small subunit (SSU) > SSU proteome > RPS2 component (1):
CHC_T00001700001

Protein biosynthesis > cytosolic ribosome > small subunit (SSU) > SSU proteome > RPS3 component (1):
CHC_T00005966001

Protein biosynthesis > cytosolic ribosome > small subunit (SSU) > SSU proteome > RPS3a component (1):
CHC_T00010192001

Protein biosynthesis > cytosolic ribosome > small subunit (SSU) > SSU proteome > RPS4 component (1):
CHC_T00010147001

Protein biosynthesis > cytosolic ribosome > small subunit (SSU) > SSU proteome > RPS5 component (1):
- CHC_T00008165001 (hypothetical protein)

Protein biosynthesis > cytosolic ribosome > small subunit (SSU) > SSU proteome > RPS6 component (1):
- CHC_T00001323001 (hypothetical protein)

Protein biosynthesis > cytosolic ribosome > small subunit (SSU) > SSU proteome > RPS8 component (1):
CHC_T00010253001

Protein biosynthesis > cytosolic ribosome > small subunit (SSU) > SSU proteome > RPS9 component (1):
- CHC_T00006189001 (hypothetical protein)

Protein biosynthesis > cytosolic ribosome > small subunit (SSU) > SSU proteome > RPS10 component (1):
CHC_T00002497001

Protein biosynthesis > cytosolic ribosome > small subunit (SSU) > SSU proteome > RPS11 component (1):
CHC_T00010298001

Protein biosynthesis > cytosolic ribosome > small subunit (SSU) > SSU proteome > RPS12 component (1):
CHC_T00010265001

Protein biosynthesis > cytosolic ribosome > small subunit (SSU) > SSU proteome > RPS13 component (1):
CHC_T00002855001

Protein biosynthesis > cytosolic ribosome > small subunit (SSU) > SSU proteome > RPS14 component (1):
CHC_T00008111001

Protein biosynthesis > cytosolic ribosome > small subunit (SSU) > SSU proteome > RPS15 component (1):
- CHC_T00006223001 (hypothetical protein)

Protein biosynthesis > cytosolic ribosome > small subunit (SSU) > SSU proteome > RPS15a component (1):
CHC_T00010168001

Protein biosynthesis > cytosolic ribosome > small subunit (SSU) > SSU proteome > RPS16 component (1):
CHC_T00005582001

Protein biosynthesis > cytosolic ribosome > small subunit (SSU) > SSU proteome > RPS17 component (1):
CHC_T00010047001

Protein biosynthesis > cytosolic ribosome > small subunit (SSU) > SSU proteome > RPS18 component (1):
CHC_T00002940001

Protein biosynthesis > cytosolic ribosome > small subunit (SSU) > SSU proteome > RPS19 component (1):
CHC_T00005237001

Protein biosynthesis > cytosolic ribosome > small subunit (SSU) > SSU proteome > RPS20 component (1):
- CHC_T00010190001 (40S ribosomal protein S20)

Protein biosynthesis > cytosolic ribosome > small subunit (SSU) > SSU proteome > RPS21 component (1):
CHC_T00010312001

Protein biosynthesis > cytosolic ribosome > small subunit (SSU) > SSU proteome > RPS23 component (2):
- CHC_T00005645001 (hypothetical protein)
- CHC_T00010305001 (ribosomal protein S23)

Protein biosynthesis > cytosolic ribosome > small subunit (SSU) > SSU proteome > RPS24 component (1):
CHC_T00002329001

Protein biosynthesis > cytosolic ribosome > small subunit (SSU) > SSU proteome > RPS25 component (1):
- CHC_T00007712001 (hypothetical protein)

Protein biosynthesis > cytosolic ribosome > small subunit (SSU) > SSU proteome > RPS26 component (1):
CHC_T00008627001

Protein biosynthesis > cytosolic ribosome > small subunit (SSU) > SSU proteome > RPS27 component (1):
CHC_T00007530001

Protein biosynthesis > cytosolic ribosome > small subunit (SSU) > SSU proteome > RPS28 component (1):
- CHC_T00010061001 (40S ribosomal protein S28)

Protein biosynthesis > cytosolic ribosome > small subunit (SSU) > SSU proteome > RPS29 component (1):
CHC_T00010173001

Protein biosynthesis > cytosolic ribosome > small subunit (SSU) > SSU proteome > RPS30 component (1):
- CHC_T00004409001 (hypothetical protein)

Protein biosynthesis > cytosolic ribosome > small subunit (SSU) > SSU proteome > RACK1 associated component (1):
- CHC_T00008875001 (receptor for activated protein kinase C)
